A KEGG organism pathway
Organism: Yersinia rohdei (Prokaryotes > Bacteria > Enterobacteria > Yersinia)
Projected from a reference pathway through KEGG orthologs, so not all of it need apply to this organism.

## Reaction sequence 1
1. Phosphoenolpyruvate + CO2 => Oxaloacetate. Orthophosphate + Oxaloacetate <=> H2O + Phosphoenolpyruvate + CO2 (R00345, EC 4.1.1.31). Catalysed by phosphoenolpyruvate carboxylase: CH64_2704.
2. Oxaloacetate => (S)-Malate. (S)-Malate + NAD+ <=> Oxaloacetate + NADH + H+ (R00342, EC 1.1.1.37). Catalysed by malate dehydrogenase: mdh (CH64_3042).

## Reaction sequence 2 (genes listed for only part of it)
1. CO2 + D-Ribulose 1,5-bisphosphate => 3-Phospho-D-glycerate. Reaction R00024. No gene is listed for this step.
2. 3-Phospho-D-glycerate => 3-Phospho-D-glyceroyl phosphate. ATP + 3-Phospho-D-glycerate <=> ADP + 3-Phospho-D-glyceroyl phosphate (R01512, EC 2.7.2.3). Catalysed by phosphoglycerate kinase: CH64_1802.
3. 3-Phospho-D-glyceroyl phosphate => D-Glyceraldehyde 3-phosphate. D-Glyceraldehyde 3-phosphate + Orthophosphate + NAD+ <=> 3-Phospho-D-glyceroyl phosphate + NADH + H+ (R01061, EC 1.2.1.12). Catalysed by glyceraldehyde 3-phosphate dehydrogenase (phosphorylating): gap (CH64_450).
4. D-Glyceraldehyde 3-phosphate <=> Glycerone phosphate (R01015, EC 5.3.1.1). Catalysed by triosephosphate isomerase (TIM): tpiA (CH64_2681).
5. D-Glyceraldehyde 3-phosphate + Glycerone phosphate => D-Fructose 1,6-bisphosphate. D-Fructose 1,6-bisphosphate <=> Glycerone phosphate + D-Glyceraldehyde 3-phosphate (R01068, EC 4.1.2.13). Catalysed by fructose-bisphosphate aldolase, class II: fbaA (CH64_1801).
6. D-Fructose 1,6-bisphosphate => D-Fructose 6-phosphate. D-Fructose 1,6-bisphosphate + H2O <=> D-Fructose 6-phosphate + Orthophosphate (R00762, EC 3.1.3.11). Catalysed by fructose-1,6-bisphosphatase II: glpX (CH64_2686); fructose-1,6-bisphosphatase I: CH64_3037.
7. D-Fructose 6-phosphate + D-Glyceraldehyde 3-phosphate <=> D-Erythrose 4-phosphate + D-Xylulose 5-phosphate (R01067, EC 2.2.1.1). Catalysed by transketolase: tkt (CH64_1804), CH64_3436, CH64_3437.
8. D-Erythrose 4-phosphate + Glycerone phosphate => Sedoheptulose 1,7-bisphosphate. Sedoheptulose 1,7-bisphosphate <=> Glycerone phosphate + D-Erythrose 4-phosphate (R01829, EC 4.1.2.13). Catalysed by fructose-bisphosphate aldolase, class II: fbaA.
9. From the product of step 7: D-Erythrose 4-phosphate + D-Fructose 6-phosphate => Sedoheptulose 7-phosphate + D-Glyceraldehyde 3-phosphate. Sedoheptulose 7-phosphate + D-Glyceraldehyde 3-phosphate <=> D-Erythrose 4-phosphate + D-Fructose 6-phosphate (R08575, EC 2.2.1.2). Catalysed by transaldolase: tal (CH64_3226).
10. From the product of step 8: Sedoheptulose 1,7-bisphosphate => Sedoheptulose 7-phosphate. Reaction R01845. No gene is listed for this step.
11. Sedoheptulose 7-phosphate + D-Glyceraldehyde 3-phosphate <=> D-Ribose 5-phosphate + D-Xylulose 5-phosphate (R01641, EC 2.2.1.1). Catalysed by transketolase: tkt, CH64_3436, CH64_3437.
12. D-Ribose 5-phosphate <=> D-Ribulose 5-phosphate (R01056, EC 5.3.1.6). Catalysed by ribose 5-phosphate isomerase A: rpiA (CH64_1795).
13. From the product of step 11: D-Xylulose 5-phosphate => D-Ribulose 5-phosphate. D-Ribulose 5-phosphate <=> D-Xylulose 5-phosphate (R01529, EC 5.1.3.1). Catalysed by ribulose-phosphate 3-epimerase: rpe (CH64_2387).
14. D-Ribulose 5-phosphate => D-Ribulose 1,5-bisphosphate. ATP + D-Ribulose 5-phosphate <=> ADP + D-Ribulose 1,5-bisphosphate (R01523, EC 2.7.1.19). Catalysed by phosphoribulokinase: CH64_2369.

## Further reactions
  Oxaloacetate => Phosphoenolpyruvate. ATP + Oxaloacetate <=> ADP + Phosphoenolpyruvate + CO2 (R00341, EC 4.1.1.49). Catalysed by phosphoenolpyruvate carboxykinase (ATP): pckA (CH64_2404).
  (S)-Malate <=> Pyruvate + CO2. (S)-Malate + NADP+ <=> Pyruvate + CO2 + NADPH + H+ (R00216, EC 1.1.1.40). Catalysed by malate dehydrogenase (oxaloacetate-decarboxylating)(NADP+): CH64_1383.

This pathway is Carbon fixation in photosynthetic organisms - Yersinia rohdei.
KEGG pathway yro00710
Class: Metabolism > Energy metabolism

## Modules complete in this genome
  CAM (Crassulacean acid metabolism), dark (M00168)
